Path2Models BMID000000141038: Vitamin B6 metabolism
Organism: Frankia symbiont subsp. Datisca glomerata
16 reactions and 12 genes.
The model assigns no subsystems; reactions are grouped by the KEGG pathway of their KEGG reaction, so a group may be only a fragment of its pathway. Arrows are two-way because the pipeline did not curate directions.

- H2O + pyridoxamine 5'-phosphate(1-) + dioxygen ⇌ NH4(+) + pyridoxal 5'-phosphate + hydrogen peroxide in the intracellular. Pyridoxamine-5'-phosphate:oxygen oxidoreductase (deaminating) (EC 1.4.3.5), encoded by FsymDg_0250 or MetaCyc_GHLT_1834_MONOMER or MetaCyc_GHLT_255_MONOMER. KEGG R00277.
- H2O + dioxygen + pyridoxaminium(1+) ⇌ NH4(+) + hydrogen peroxide + pyridoxal in the intracellular. Pyridoxamine:oxygen oxidoreductase (deaminating) (EC 1.4.3.5), encoded by FsymDg_0250. KEGG R01710.
- dioxygen + pyridoxine ⇌ hydrogen peroxide + pyridoxal in the intracellular. Pyridoxine:oxygen oxidoreductase (deaminating) (EC 1.1.3.12, 1.4.3.5), encoded by FsymDg_0250. KEGG R01711.
- H(+) + pyridoxal + NADPH ⇌ pyridoxine + NADP(+) in the intracellular. Pyridoxine:NADP+ 4-oxidoreductase (EC 1.1.1.65), encoded by FsymDg_0250 or MetaCyc_GHLT_1593_MONOMER. KEGG R01708.
- H(+) + pyridoxine 5'-phosphate(2-) + ADP ⇌ ATP + pyridoxine in the intracellular. ATP:pyridoxine 5'-phosphotransferase (EC 2.7.1.-, 2.7.1.35), no gene assigned. KEGG R01909.
- H(+) + pyridoxal 5'-phosphate + ADP ⇌ ATP + pyridoxal in the intracellular. ATP:pyridoxal 5'-phosphotransferase (EC 2.7.1.35), no gene assigned. KEGG R00174.
- H(+) + pyridoxal 5'-phosphate + 3 H2O + L-glutamate + phosphate ⇌ D-ribulose 5-phosphate(2-) + L-glutamine zwitterion + D-glyceraldehyde 3-phosphate in the intracellular. Pyridoxal 5-phosphate synthase (EC 4.3.3.6), encoded by FsymDg_2554 or FsymDg_2555. KEGG R07456.
- dioxygen + pyridoxine 5'-phosphate(2-) ⇌ pyridoxal 5'-phosphate + hydrogen peroxide in the intracellular. Pyridoxine 5-phosphate:oxygen oxidoreductase (EC 1.4.3.5), encoded by FsymDg_0250 or MetaCyc_GHLT_255_MONOMER. KEGG R00278.
- 2 H(+) + (2S)-2-amino-3-oxo-4-(phosphonatooxy)butanoate ⇌ 3-ammonio-2-oxopropyl phosphate(1-) + CO(2) in the intracellular. R07406 (EC 1.1.1.262), no gene assigned. KEGG R07406.
- H(+) + 2 H2O + pyridoxine 5'-phosphate(2-) + phosphate ⇌ 3-ammonio-2-oxopropyl phosphate(1-) + 1-deoxy-D-xylulose 5-phosphate(2-) in the intracellular. pyridoxine 5'-phosphate synthase (EC 2.6.99.2), no gene assigned. KEGG R05838.
- H(+) + pyridoxamine 5'-phosphate(1-) + ADP ⇌ ATP + pyridoxaminium(1+) in the intracellular. ATP:pyridoxal 5'-phosphotransferase (EC 2.7.1.35), no gene assigned. KEGG R02493.
- H2O + 4-(phosphonooxy)-L-threonine ⇌ 4-hydroxy-L-threonine + phosphate in the intracellular. O-Phospho-4-hydroxy-L-threonine phospho-lyase (adding water) (EC 4.2.3.1), encoded by FsymDg_3860 or FsymDg_4437. KEGG R05086.
- 2-oxoglutarate + 4-(phosphonooxy)-L-threonine ⇌ (R)-3-hydroxy-2-oxo-4-(phosphonatoooxy)butanoate + L-glutamate in the intracellular. O-Phospho-4-hydroxy-L-threonine:2-oxoglutarate aminotransferase (EC 2.6.1.52), encoded by FsymDg_0252 or MetaCyc_GHLT_257_MONOMER. KEGG R05085.
- H(+) + NADH(2-) + (R)-3-hydroxy-2-oxo-4-(phosphonatoooxy)butanoate ⇌ 4-O-phosphonato-D-erythronate(3-) + NAD(+) in the intracellular. 4-phospho-D-erythronate:NAD+ 2-oxidoreductase (EC 1.1.1.290), encoded by MetaCyc_GHLT_3789_MONOMER. KEGG R04210.
- H2O + D-erythrose 4-phosphate(2-) + NAD(+) ⇌ 2 H(+) + NADH(2-) + 4-O-phosphonato-D-erythronate(3-) in the intracellular. D-erythrose 4-phosphate:NAD+ oxidoreductase (EC 1.2.1.72), encoded by MetaCyc_GHLT_1716_MONOMER. KEGG R01825.
- 2 H(+) + NADH(2-) + (2S)-2-amino-3-oxo-4-(phosphonatooxy)butanoate ⇌ 4-(phosphonooxy)-L-threonine + NAD(+) in the intracellular. NAD-dependent threonine 4-phosphate dehydrogenase (EC 1.1.1.262), no gene assigned. KEGG R05681.

Genes: FsymDg_2554, FsymDg_2555, FsymDg_0250, MetaCyc_GHLT_1834_MONOMER, MetaCyc_GHLT_255_MONOMER, FsymDg_3860, FsymDg_4437, FsymDg_0252, MetaCyc_GHLT_257_MONOMER, MetaCyc_GHLT_1593_MONOMER, MetaCyc_GHLT_3789_MONOMER, MetaCyc_GHLT_1716_MONOMER